Protoporphyrin-IX biosynthesis in Variovorax guangxiensis

Class: Porphyrin-containing compound metabolism. Proteins placed by automatic annotation (unreviewed entries).

Sub-pathway: 5-aminolevulinate from L-glutamyl-tRNA(Glu)
Step 1 of 2: glutamyl-tRNA reductase (EC 1.2.1.70). Genes: hemA (EAH82_06320, A0A502DSS2)
  (S)-4-amino-5-oxopentanoate + tRNA(Glu) + NADP(+) = L-glutamyl-tRNA(Glu) + NADPH + H(+) [RHEA:12344]
Step 2 of 2: glutamate-1-semialdehyde 2,1-aminomutase (EC 5.4.3.8). Genes: hemL (EAH82_17415, A0A502DJW3), hemL (GGD71_004466, A0A840FW64)
  (S)-4-amino-5-oxopentanoate = 5-aminolevulinate [RHEA:14265]

Sub-pathway: coproporphyrinogen-III from 5-aminolevulinate
Step 1 of 4: porphobilinogen synthase (EC 4.2.1.24). Genes: hemB (EAH82_19190, A0A502DFC6), GGD71_003698 (A0A840G1Z8)
  2 5-aminolevulinate = porphobilinogen + 2 H2O + H(+) [RHEA:24064]
Step 2 of 4: hydroxymethylbilane synthase (EC 2.5.1.61). Genes: hemC (EAH82_15965, A0A502DM09), hemC (GGD71_000827, A0A840FLH3)
  4 porphobilinogen + H2O = hydroxymethylbilane + 4 NH4(+) [RHEA:13185]
Step 4 of 4: uroporphyrinogen decarboxylase (EC 4.1.1.37). Genes: hemE (EAH82_20960, A0A502DB63), hemE (GGD71_000035, A0A840FRA4)
  uroporphyrinogen III + 4 H(+) = coproporphyrinogen III + 4 CO2 [RHEA:19865]

Sub-pathway: protoporphyrinogen-IX from coproporphyrinogen-III (AdoMet route)
Step 1 of 1: coproporphyrinogen dehydrogenase (EC 1.3.98.3). Genes: hemN (EAH82_04420, A0A502DZF8), GGD71_002410 (A0A840FQP5)
  coproporphyrinogen III + 2 S-adenosyl-L-methionine = protoporphyrinogen IX + 2 5'-deoxyadenosine + 2 L-methionine + 2 CO2 [RHEA:15425]

Sub-pathway: protoporphyrinogen-IX from coproporphyrinogen-III (O2 route)
Step 1 of 1: coproporphyrinogen oxidase (EC 1.3.3.3). Genes: hemF (EAH82_03935, A0A502DZ70), hemF (GGD71_002627, A0A840FRV8)
  coproporphyrinogen III + O2 + 2 H(+) = protoporphyrinogen IX + 2 CO2 + 2 H2O [RHEA:18257]

Sub-pathway: protoporphyrin-IX from protoporphyrinogen-IX
Step 1 of 1. Genes: EAH82_20230 (A0A502DET7), EAH82_19185 (A0A502DEX3), GGD71_003699 (A0A840FTY1)
  protoporphyrinogen IX + 3 A = protoporphyrin IX + 3 AH2 [RHEA:62000]
